Mureine biosynthesis in Sphaerotilus sulfidivorans D-507

Genome GCF_008329925.1 (Betaproteobacteria); 11 of 11 orthologous groups present.

- MurA, UDP-N-acetylglucosamine enolpyruvyl transferase (COG0766; EC 2.5.1.7): EWH46_RS12510 (WP_149504203.1, 422 aa)
- MurB, UDP-N-acetylmuramate dehydrogenase (COG0812; 1.3.1.98): EWH46_RS04260 (WP_149502815.1, 339 aa)
- MurC, UDP-N-acetylmuramate-alanine ligase (COG0773; EC 6.3.2.8): EWH46_RS01450 (WP_149502338.1, 460 aa), EWH46_RS14730 (WP_149504561.1, 473 aa)
- MurD, UDP-N-acetylmuramoylalanine-D-glutamate ligase (COG0771; EC 6.3.2.9): EWH46_RS14745 (WP_149504563.1, 529 aa)
- MurE, UDP-N-acetylmuramyl tripeptide synthase (COG0769; EC 6.3.2.13): EWH46_RS14760 (WP_149504565.1, 518 aa), EWH46_RS18060 (WP_149505097.1, 715 aa), EWH46_RS18065 (WP_149505098.1, 859 aa)
- MurF, UDP-N-acetylmuramyl pentapeptide synthase (COG0770; EC 6.3.2.10): EWH46_RS14755 (WP_149504564.1, 486 aa)
- Rfe, UDP-N-acetylmuramyl pentapeptide phosphotransferase/UDP-N-acetylglucosamine-1-phosphate transferase (COG0472; EC 2.7.8.13): EWH46_RS14135 (WP_149504460.1, 373 aa), EWH46_RS14750 (WP_037480300.1, 393 aa)
- MurG, UDP-N-acetylglucosamine:LPS N-acetylglucosamine transferase (COG0707; EC 2.4.1.227): EWH46_RS14735 (WP_149504562.1, 375 aa)
- MurI, Glutamate racemase (COG0796; EC 5.1.1.3): EWH46_RS05405 (WP_244954438.1, 279 aa)
- DdlA, D-alanine-D-alanine ligase (COG1181; EC 6.3.2.4): EWH46_RS14725 (WP_149504560.1, 334 aa), EWH46_RS18060 (WP_149505097.1, 715 aa), EWH46_RS18065 (WP_149505098.1, 859 aa)
- Alr, Alanine racemase (COG0787; EC 5.1.1.1): EWH46_RS12895 (WP_149504269.1, 370 aa)
